MapMan bin: RNA biosynthesis > DNA-dependent RNA polymerase (Pol) complexes > Pol IV catalytic components > subunit 2
Species: Glycine max
Database: MapMan bin assignment (PLAZA 5.0)
Identifier: 15.1.4.2
Parent bin: RNA biosynthesis > DNA-dependent RNA polymerase (Pol) complexes > Pol IV catalytic components

Genes assigned to this bin (2):
- LOC100779425 (DNA-directed RNA polymerases IV and V subunit 2)
- LOC100815934 (DNA-directed RNA polymerases IV and V subunit 2)
